Lysine biosynthesis - Ancylobacter polymorphus
KEGG pathway apol00300
Organism: Ancylobacter polymorphus (Prokaryotes > Bacteria > Alphaproteobacteria > Ancylobacter)
Genes are placed on KEGG's reference pathway by orthology. The organism may not use every step.
Class: Metabolism > Amino acid metabolism

Lysine biosynthesis, succinyl-DAP pathway, aspartate => lysine (module M00016, complete in this genome)
(1) L-Aspartate => 4-Phospho-L-aspartate. ATP + L-Aspartate <=> ADP + 4-Phospho-L-aspartate (R00480, EC 2.7.2.4). Catalysed by aspartate kinase: K9D25_11000.
(2) 4-Phospho-L-aspartate => L-Aspartate 4-semialdehyde. L-Aspartate 4-semialdehyde + Orthophosphate + NADP+ <=> 4-Phospho-L-aspartate + NADPH + H+ (R02291, EC 1.2.1.11). Catalysed by aspartate-semialdehyde dehydrogenase: K9D25_10515.
(3) L-Aspartate 4-semialdehyde => (2S,4S)-4-Hydroxy-2,3,4,5-tetrahydrodipicolinate. L-Aspartate 4-semialdehyde + Pyruvate <=> (2S,4S)-4-Hydroxy-2,3,4,5-tetrahydrodipicolinate + H2O (R10147, EC 4.3.3.7). Catalysed by 4-hydroxy-tetrahydrodipicolinate synthase: dapA (K9D25_01005), dapA (K9D25_16540).
(4) (2S,4S)-4-Hydroxy-2,3,4,5-tetrahydrodipicolinate => 2,3,4,5-Tetrahydrodipicolinate. 2,3,4,5-Tetrahydrodipicolinate + NAD+ + H2O <=> (2S,4S)-4-Hydroxy-2,3,4,5-tetrahydrodipicolinate + NADH + H+ (R04198, EC 1.17.1.8). Catalysed by 4-hydroxy-tetrahydrodipicolinate reductase: dapB (K9D25_01520), dapB (K9D25_09160). Alternatively: 2,3,4,5-Tetrahydrodipicolinate + NADP+ + H2O <=> (2S,4S)-4-Hydroxy-2,3,4,5-tetrahydrodipicolinate + NADPH + H+ (R04199, EC 1.17.1.8). Catalysed by 4-hydroxy-tetrahydrodipicolinate reductase: dapB.
(5) 2,3,4,5-Tetrahydrodipicolinate => N-Succinyl-2-L-amino-6-oxoheptanedioate. Succinyl-CoA + 2,3,4,5-Tetrahydrodipicolinate + H2O <=> CoA + N-Succinyl-2-L-amino-6-oxoheptanedioate (R04365, EC 2.3.1.117). Catalysed by 2,3,4,5-tetrahydropyridine-2,6-dicarboxylate N-succinyltransferase: dapD (K9D25_04790).
(6) N-Succinyl-2-L-amino-6-oxoheptanedioate <=> N-Succinyl-LL-2,6-diaminoheptanedioate. N-Succinyl-LL-2,6-diaminoheptanedioate + 2-Oxoglutarate <=> N-Succinyl-2-L-amino-6-oxoheptanedioate + L-Glutamate (R04475, EC 2.6.1.17). Catalysed by acetylornithine/N-succinyldiaminopimelate aminotransferase: K9D25_02720; N-succinyldiaminopimelate aminotransferase: K9D25_18010.
(7) N-Succinyl-LL-2,6-diaminoheptanedioate => LL-2,6-Diaminoheptanedioate. N-Succinyl-LL-2,6-diaminoheptanedioate + H2O <=> Succinate + LL-2,6-Diaminoheptanedioate (R02734, EC 3.5.1.18). Catalysed by succinyl-diaminopimelate desuccinylase: dapE (K9D25_04785).
(8) LL-2,6-Diaminoheptanedioate <=> meso-2,6-Diaminoheptanedioate (R02735, EC 5.1.1.7). Catalysed by diaminopimelate epimerase: dapF (K9D25_07795).
(9) meso-2,6-Diaminoheptanedioate => L-Lysine. meso-2,6-Diaminoheptanedioate <=> L-Lysine + CO2 (R00451, EC 4.1.1.20). Catalysed by diaminopimelate decarboxylase: lysA (K9D25_07565).

Further reactions
meso-2,6-Diaminoheptanedioate => UDP-N-acetylmuramoyl-L-alanyl-gamma-D-glutamyl-meso-2,6-diaminopimelate. ATP + UDP-N-acetylmuramoyl-L-alanyl-D-glutamate + meso-2,6-Diaminoheptanedioate <=> ADP + Orthophosphate + UDP-N-acetylmuramoyl-L-alanyl-gamma-D-glutamyl-meso-2,6-diaminopimelate (R02788, EC 6.3.2.13). Catalysed by UDP-N-acetylmuramoyl-L-alanyl-D-glutamate--2,6-diaminopimelate ligase: K9D25_09200.
UDP-N-acetylmuramoyl-L-alanyl-gamma-D-glutamyl-meso-2,6-diaminopimelate => UDP-N-acetylmuramoyl-L-alanyl-D-glutamyl-6-carboxy-L-lysyl-D-alanyl-D-alanine. ATP + UDP-N-acetylmuramoyl-L-alanyl-gamma-D-glutamyl-meso-2,6-diaminopimelate + D-Alanyl-D-alanine <=> ADP + Orthophosphate + UDP-N-acetylmuramoyl-L-alanyl-D-glutamyl-6-carboxy-L-lysyl-D-alanyl-D-alanine (R04617, EC 6.3.2.10). Catalysed by UDP-N-acetylmuramoyl-tripeptide--D-alanyl-D-alanine ligase: K9D25_09205.
L-Homoserine <=> L-Aspartate 4-semialdehyde. L-Homoserine + NAD+ <=> L-Aspartate 4-semialdehyde + NADH + H+ (R01773, EC 1.1.1.3). Catalysed by homoserine dehydrogenase: K9D25_18080.
L-Homoserine <=> L-Aspartate 4-semialdehyde. L-Homoserine + NADP+ <=> L-Aspartate 4-semialdehyde + NADPH + H+ (R01775, EC 1.1.1.3). Catalysed by homoserine dehydrogenase: K9D25_18080.

Modules complete in this genome
Lysine biosynthesis, succinyl-DAP pathway, aspartate => lysine (M00016)
